Fructose and mannose metabolism in Brucella oryzae
Subsystem of 335286.3 (emmamglass/ProbioticsAndWomensHealth), a genome-scale metabolic model of Brucella oryzae. It holds 21 reactions and 30 genes.
The model file names no subsystems; reactions are grouped by the subsystem or pathway that their identifiers have in BiGG, VMH, KEGG or MetaCyc, so a group may be only a fragment of its pathway.
The model names genes by KEGG entries, such as oan:Oant_3573. These are probably homologs, not this organism's own genes.

reaction | equation | compartment | EC | gene rule | PMID
L-Rhamnose ketol-isomerase | alpha-L-Rhamnose <=> L-Rhamnulose | cytosol | 5.3.1.14 | oan:Oant_3573 or srw:TUE45_00264 | -
Mannose-1-Phosphate Guanylyltransferase | D-Mannose1-phosphate + GTP => GDP-mannose + PPi | cytosol | 2.7.7.13 | oan:Oant_2715 | -
GDP-D-mannose 4,6-dehydratase | GDP-mannose => GDP-4-dehydro-D-rhamnose + H2O | cytosol | 4.2.1.47 | oah:DR92_3115 | -
GDP-L-fucose synthase | NADPH + H+ + GDP-4-dehydro-D-rhamnose <=> GDP-L-fucose + NADP | cytosol | 1.1.1.271 | oan:Oant_3371 | -
D-Mannose 6-phosphate 1,6-phosphomutase | D-Mannose1-phosphate <=> D-mannose-6-phosphate | cytosol | 5.4.2.8 | oan:Oant_2716 | -
D-mannose-6-phosphate aldose-ketose-isomerase | D-mannose-6-phosphate <=> 6-O-phosphonato-beta-D-fructofuranose | cytosol | 5.3.1.8 | oan:Oant_2715 | -
ATP:D-fructose 6-phosphotransferase | D-Fructose + ATP <=> ADP + H+ + 6-O-phosphonato-beta-D-fructofuranose | cytosol | 2.7.1.1, 2.7.1.4 | bme:BMEI1779 or oan:Oant_0129 | -
Protein-N(pai)-phosphohistidine:sugar N(pai)-phosphotransferase | beta-D-Mannose + Protein N-pros-phosphohistidine <=> D-mannose-6-phosphate + Protein histidine | cytosol | 2.7.1.69 | oan:Oant_0825 or lzh:D1B17_12095 or lalw:BTM29_03550 | -
Protein-N(pai)-phosphohistidine:sugar N(pai)-phosphotransferase | D-Mannitol + Protein N-pros-phosphohistidine <=> Protein histidine + 1-O-phosphonato-D-mannitol | cytosol | 2.7.1.69 | dat:HRM2_08670 | -
Protein-N(pai)-phosphohistidine:sugar N(pai)-phosphotransferase | D-Fructose + Protein N-pros-phosphohistidine <=> D-fructose-1-phosphate + Protein histidine | cytosol | 2.7.1.69 | mro:MROS_0370 | -
D-Fructose 1-phosphate D-glyceraldehyde-3-phosphate-lyase | D-fructose-1-phosphate <=> Glycerone-phosphate + D-Glyceraldehyde | cytosol | 4.1.2.13 | oan:Oant_1185 or oan:Oant_2904 | -
L-Fuculose-1-Phosphate Lactaldehyde-Lyase | L-Fuculose1-phosphate <=> Glycerone-phosphate + L-Lactaldehyde | cytosol | 4.1.2.17 | rpne:NCTC8284_00979 | -
ATP:D-glyceraldehyde 3-phosphotransferase | ATP + D-Glyceraldehyde <=> ADP + H+ + Glyceraldehyde3-phosphate | cytosol | 2.7.1.28 | smd:Smed_4228 or dac:Daci_4585 | -
D-Allose-6-Phosphate Aldose-Ketose-Isomerase | D-Allose 6-phosphate <=> Allulose 6-phosphate | cytosol | 5.3.1.- | bprl:CL2_01600 or pcay:FRD00_24375 | -
alpha-D-Glucose aldose-ketose-isomerase | ALPHA-D-GLUCOSE <=> D-Fructose | cytosol | 5.3.1.5 | oan:Oant_3411 | -
D-Mannitol:NAD+ 2-oxidoreductase | NAD + D-Mannitol <=> NADH + H+ + D-Fructose | cytosol | 1.1.1.11, 1.1.1.124, 1.1.1.138 | psts:E05_23030 or bid:Bind_3797 or oan:Oant_3848 | -
beta-D-Fructan fructohydrolase | Levan + H2O <=> D-Fructose | cytosol | 3.2.1.80 | marf:CJ739_2575 | -
L-Fuconate hydro-lyase | L-Fuconate => 2-Dehydro-3-deoxy-L-fuconate + H2O | cytosol | 4.2.1.68 | oan:Oant_0319 | -
D-sorbitol-6-phosphate:NAD 2-oxidoreductase | D-mannitol-1-phosphate + NAD <=> NADH + H+ + D-fructose-6-phosphate | cytosol | 1.1.1.140 | alus:STSP2_02437 | -
ATP:L-fuculose 1-phosphotransferase | L-Fuculose + ATP <=> ADP + H+ + L-Fuculose1-phosphate | cytosol | 2.7.1.51 | mpli:E1742_22075 | -
L-fucose:NAD+ 1-oxidoreductase | L-Fucose + NAD <=> L-Fucono-1,5-lactone + NADH + H+ | cytosol | 1.1.1.122 | oah:DR92_2583 or bri:FDF13_08190 | -